Amino Acid Metabolism in Mucilaginibacter paludis DSM 18603
Subsystem of EMBL GEMs Mucilaginibacter paludis DSM 18603, a genome-scale metabolic model of Mucilaginibacter paludis DSM 18603. It holds 3 reactions and 3 genes.
The model file names no subsystems; reactions are grouped by the subsystem or pathway that their identifiers have in BiGG, VMH, KEGG or MetaCyc, so a group may be only a fragment of its pathway.

1. L-alanine dehydrogenase, EC 1.4.1.1
   L-Alanine + H2O + NAD+ => H+ + NADH + Ammonium + Pyruvate  (cytosol)
   Genes: WP_008507062.1

2. PUTA3, EC 1.2.1.88
   L-Glutamate 5-semialdehyde + H2O + NAD+ => L-Glutamate + 2 H+ + NADH  (cytosol)
   Genes: WP_008511923.1

3. Ornithine transacetylase, EC 2.3.1.35
   N2-Acetyl-L-ornithine + L-Glutamate <=> N-Acetyl-L-glutamate + Ornithine  (cytosol)
   Genes: WP_008507533.1